A KEGG organism pathway
Organism: Rahnella victoriana (Prokaryotes > Bacteria > Enterobacteria > Rahnella)
The steps and any description are KEGG's general ones. This genome's genes are matched to them by orthology.

## Reaction sequence 1
1) GTP => 2,5-Diamino-6-(5-phospho-D-ribosylamino)pyrimidin-4(3H)-one. GTP + 4 H2O <=> Formate + 2,5-Diamino-6-(5-phospho-D-ribosylamino)pyrimidin-4(3H)-one + 2 Orthophosphate (R00425, EC 3.5.4.25). Catalysed by GTP cyclohydrolase II: ribA (J9880_19985).
2) 2,5-Diamino-6-(5-phospho-D-ribosylamino)pyrimidin-4(3H)-one => 5-Amino-6-(5'-phosphoribosylamino)uracil. 2,5-Diamino-6-(5-phospho-D-ribosylamino)pyrimidin-4(3H)-one + H2O <=> 5-Amino-6-(5'-phosphoribosylamino)uracil + Ammonia (R03459, EC 3.5.4.26). Catalysed by diaminohydroxyphosphoribosylaminopyrimidine deaminase / 5-amino-6-(5-phosphoribosylamino)uracil reductase: ribD (J9880_02630).
3) 5-Amino-6-(5'-phosphoribosylamino)uracil => 5-Amino-6-(5'-phospho-D-ribitylamino)uracil. 5-Amino-6-(5'-phospho-D-ribitylamino)uracil + NADP+ <=> 5-Amino-6-(5'-phosphoribosylamino)uracil + NADPH + H+ (R03458, EC 1.1.1.193). Catalysed by diaminohydroxyphosphoribosylaminopyrimidine deaminase / 5-amino-6-(5-phosphoribosylamino)uracil reductase: ribD.
4) 5-Amino-6-(5'-phospho-D-ribitylamino)uracil => 5-Amino-6-(1-D-ribitylamino)uracil. 5-Amino-6-(5'-phospho-D-ribitylamino)uracil + H2O <=> 5-Amino-6-(1-D-ribitylamino)uracil + Orthophosphate (R07280, EC 3.1.3.104). Catalysed by FMN hydrolase / 5-amino-6-(5-phospho-D-ribitylamino)uracil phosphatase: J9880_21720; FMN hydrolase / 5-amino-6-(5-phospho-D-ribitylamino)uracil phosphatase: yigB (J9880_06695).
5) New starting compound: D-Ribulose 5-phosphate => L-3,4-Dihydroxybutan-2-one 4-phosphate. D-Ribulose 5-phosphate <=> L-3,4-Dihydroxybutan-2-one 4-phosphate + Formate (R07281, EC 4.1.99.12). Catalysed by 3,4-dihydroxy 2-butanone 4-phosphate synthase: ribB (J9880_10680).
6) 5-Amino-6-(1-D-ribitylamino)uracil + L-3,4-Dihydroxybutan-2-one 4-phosphate => 6,7-Dimethyl-8-(D-ribityl)lumazine. 5-Amino-6-(1-D-ribitylamino)uracil + L-3,4-Dihydroxybutan-2-one 4-phosphate <=> 6,7-Dimethyl-8-(D-ribityl)lumazine + 2 H2O + Orthophosphate (R04457, EC 2.5.1.78). Catalysed by 6,7-dimethyl-8-ribityllumazine synthase: ribE (J9880_02625).
7) 6,7-Dimethyl-8-(D-ribityl)lumazine => Riboflavin. 2 6,7-Dimethyl-8-(D-ribityl)lumazine <=> Riboflavin + 5-Amino-6-(1-D-ribitylamino)uracil (R00066, EC 2.5.1.9). Catalysed by riboflavin synthase: J9880_20810.
8) Riboflavin => FMN. ATP + Riboflavin <=> ADP + FMN (R00549, EC 2.7.1.26). Catalysed by riboflavin kinase / FMN adenylyltransferase: ribF (J9880_04420).
9) FMN => FAD. ATP + FMN <=> Diphosphate + FAD (R00161, EC 2.7.7.2). Catalysed by riboflavin kinase / FMN adenylyltransferase: ribF.

## Further reactions
  FMN => Riboflavin. FMN + H2O <=> Riboflavin + Orthophosphate (R00548, EC 3.1.3.102, 3.1.3.2). Catalysed by acid phosphatase (class B): aphA (J9880_01180); acid phosphatase (class A): J9880_22135; FMN hydrolase / 5-amino-6-(5-phospho-D-ribitylamino)uracil phosphatase: J9880_21720; FMN hydrolase / 5-amino-6-(5-phospho-D-ribitylamino)uracil phosphatase: yigB.
  Riboflavin => Reduced riboflavin. Reduced riboflavin + NADP+ <=> Riboflavin + NADPH + H+ (R05707, EC 1.5.1.41). Catalysed by NAD(P)H-flavin reductase: fre (J9880_06280).
  FMN => Reduced FMN. Reduced FMN + NAD+ <=> FMN + NADH + H+ (R05705, EC 1.5.1.41). Catalysed by NAD(P)H-flavin reductase: fre.
  Dimethylallyl phosphate + Reduced FMN => Prenylated FMNH2. Dimethylallyl phosphate + Reduced FMN <=> Prenylated FMNH2 + Orthophosphate (R11225, EC 2.5.1.129). Catalysed by flavin prenyltransferase: J9880_12575, J9880_14000, J9880_23890.
  FMN => Reduced FMN. Reduced FMN + NADP+ <=> FMN + NADPH + H+ (R05706, EC 1.5.1.38). Catalysed by FMN reductase: ssuE (J9880_15415).
  Riboflavin => Reduced riboflavin. Reduced riboflavin + NAD+ <=> Riboflavin + NADH + H+ (R09750, EC 1.5.1.41). Catalysed by NAD(P)H-flavin reductase: fre.
  Dimethylallyl diphosphate => Dimethylallyl phosphate. Dimethylallyl diphosphate + H2O <=> Dimethylallyl phosphate + Orthophosphate (R12896, EC 3.6.1.-). Catalysed by ADP-ribose diphosphatase: nudF (J9880_10705); phosphatase NudJ: J9880_00430.
  Prenol => Dimethylallyl phosphate. Prenol + ATP <=> Dimethylallyl phosphate + ADP (R12897, EC 2.7.1.-). Catalysed by hydroxyethylthiazole kinase: thiM (J9880_13130).

This pathway is Riboflavin metabolism - Rahnella victoriana.
KEGG pathway rvc00740
Class: Metabolism > Metabolism of cofactors and vitamins

## Modules complete in this genome
  Riboflavin biosynthesis, plants and bacteria, GTP => riboflavin/FMN/FAD (M00125)
